Phospholipid metabolism in Pisciglobus halotolerans

Class: Lipid metabolism. Proteins placed by automatic annotation (unreviewed entries).

Member: acyl phosphate:glycerol-3-phosphate acyltransferase (EC 2.3.1.275). Genes: plsY (SAMN04489868_10570, A0A1I3BC07)
  an acyl phosphate + sn-glycerol 3-phosphate = a 1-acyl-sn-glycero-3-phosphate + phosphate [RHEA:34075]
Member: phosphate acyltransferase (EC 2.3.1.274). Genes: plsX (SAMN04489868_10682, A0A1I3BHN5)
  a fatty acyl-[ACP] + phosphate = an acyl phosphate + holo-[ACP] [RHEA:42292]
